Adenosylcobalamin biosynthesis in Duganella callida

Class: Cofactor biosynthesis. Proteins placed by automatic annotation (unreviewed entries).

Sub-pathway: cob(II)yrinate a,c-diamide from sirohydrochlorin (anaerobic route)
Step 10 of 10: cobyrinate a,c-diamide synthase (glutamine-hydrolyzing) (EC 6.3.5.11). Genes: cbiA (E4L98_06860, A0A4Y9SPG6)
  cob(II)yrinate + 2 L-glutamine + 2 ATP + 2 H2O = cob(II)yrinate a,c diamide + 2 L-glutamate + 2 ADP + 2 phosphate + 2 H(+) [RHEA:26289]

Sub-pathway: adenosylcobalamin from cob(II)yrinate a,c-diamide
Step 2 of 7: corrinoid adenosyltransferase (EC 2.5.1.17). Genes: cobO (E4L98_06855, A0A4Y9SRJ2)
  2 cob(II)yrinate a,c diamide + reduced [electron-transfer flavoprotein] + 2 ATP = 2 adenosylcob(III)yrinate a,c-diamide + 2 triphosphate + oxidized [electron-transfer flavoprotein] + 3 H(+) [RHEA:11528]
  2 cob(II)alamin + reduced [electron-transfer flavoprotein] + 2 ATP = 2 adenosylcob(III)alamin + 2 triphosphate + oxidized [electron-transfer flavoprotein] + 3 H(+) [RHEA:28671]
Step 5 of 7: adenosylcobinamide-phosphate guanylyltransferase (EC 2.7.7.62); adenosylcobinamide kinase (EC 2.7.1.156). Genes: cobU (E4L98_06865, A0A4Y9SLG1)
  adenosylcob(III)inamide phosphate + GTP + H(+) = adenosylcob(III)inamide-GDP + diphosphate [RHEA:22712]
  adenosylcob(III)inamide + GTP = adenosylcob(III)inamide phosphate + GDP + H(+) [RHEA:15765]
  adenosylcob(III)inamide + ATP = adenosylcob(III)inamide phosphate + ADP + H(+) [RHEA:15769]
Step 7 of 7: adenosylcobinamide-GDP ribazoletransferase (EC 2.7.8.26). Genes: cobS (E4L98_06830, A0A4Y9SL05)
  alpha-ribazole 5'-phosphate + adenosylcob(III)inamide-GDP = adenosylcob(III)alamin 5'-phosphate + GMP + H(+) [RHEA:23560]
  alpha-ribazole + adenosylcob(III)inamide-GDP = adenosylcob(III)alamin + GMP + H(+) [RHEA:16049]

Not placed at a step:
Member: threonine-phosphate decarboxylase (EC 4.1.1.81). Genes: E4L98_06875 (A0A4Y9SL37)
  O-phospho-L-threonine + H(+) = (R)-1-aminopropan-2-yl phosphate + CO2 [RHEA:11492]
Other members. Genes: cobD (E4L98_23410, A0A4Y9S4L2), cobQ (E4L98_06885, A0A4Y9SL14), cobD (E4L98_06870, A0A4Y9SPW2)
